tryptophanbiosynthesis in Solanum lycopersicum
Subsystem of PlantCoreMetabolism v2.0.0 (sshameer/Vallarino_et_al_2021), a genome-scale metabolic model of Solanum lycopersicum. It holds 6 reactions and 17 genes.

reaction | equation | compartment | EC | gene rule | PMID
ANTHRANSYN_RXN_p: ANTHRANSYN-RXN:Anthranilate synthase | Chorismate + L-Glutamine ⇌ Anthranilate + Pyruvate + H+ + L-Glutamate | plastid | 4.1.3.27 | LOC101265030 [Solyc06g006100_._3] or LOC101263817 [Solyc06g005980_._3] or LOC101244841 [Solyc12g010180_._2] | -
PRTRANS_RXN_p: PRTRANS-RXN:Anthranilate phosphoribosyltransferase | 0.55 PPi + 0.45 bPPI + 0.65 H+ + N-5-PHOSPHORIBOSYL-ANTHRANILATE ⇌ 0.8 PRPP + Anthranilate + 0.2 aPRPP | plastid | 2.4.2.18 | LOC101257271 [Solyc06g071550_._3] or LOC101249247 [Solyc12g035190_._2] | -
PRAISOM_RXN_p: PRAISOM-RXN:Phosphoribosylanthranilate isomerase | N-5-PHOSPHORIBOSYL-ANTHRANILATE → CARBOXYPHENYLAMINO-DEOXYRIBULOSE-P | plastid | 5.3.1.24 | LOC101251295 [Solyc06g051410_._3] or LOC101251841 [Solyc02g076760_._3] | -
IGPSYN_RXN_p: IGPSYN-RXN:NIL | CARBOXYPHENYLAMINO-DEOXYRIBULOSE-P + H+ → INDOLE-3-GLYCEROL-P + CARBON-DIOXIDE + H2O | plastid | 4.1.1.48 | LOC101250390 [Solyc03g111850_._3] | -
RXN0_2381_p: RXN0-2381:NIL | INDOLE-3-GLYCEROL-P ⇌ indol + Glyceraldehyde3-phosphate | plastid | 4.1.2.- | LOC101254921 [Solyc07g064280_._3] or Solyc10g018380_._2 or LOC101256529 [Solyc10g006400_._3] or Solyc05g046350_._1 or LOC101261400 [Solyc12g096190_._2] or LOC101256422 [Solyc10g005320_._3] or Solyc10g018357_._1 or LOC101255433 [Solyc01g098550_._3] or LOC101249965 [Solyc10g018390_._2] | -
RXN0_2382_p: RXN0-2382:NIL | indol + L-Serine → H2O + L-Tryptophan | plastid | 4.2.1.20 | LOC101255433 [Solyc01g098550_._3] or LOC101254921 [Solyc07g064280_._3] or LOC101261400 [Solyc12g096190_._2] or Solyc10g018380_._2 or LOC101256529 [Solyc10g006400_._3] or Solyc05g046350_._1 or Solyc10g018357_._1 or LOC101256422 [Solyc10g005320_._3] or LOC101249965 [Solyc10g018390_._2] | -